Organism: Homo sapiens

Components:
TNFSF13 (Tumor necrosis factor ligand superfamily member 13, UniProt O75888)
ACTL6A (Actin-like protein 6A, UniProt O96019)
NOPCHAP1 (NOP protein chaperone 1, UniProt Q8N5I9)
DPCD (Protein DPCD, UniProt Q9BVM2)
MRGBP (MRG/MORF4L-binding protein, UniProt Q9NV56)
RUVBL2 (RuvB-like 2, UniProt Q9Y230)
RUVBL1 (RuvB-like 1, UniProt Q9Y265)

hu.MAP: huMAP3_02648.1
Evidence: machine learning method evidence used in automatic assertion (ECO:0008004)

Complex: Predicted complex ACTL6A-DPCD-MRGBP-NOPCHAP1 and others
Complex Portal accession: CPX-15805